AGORA2 Vagococcus fluvialis DSM 5731: Peptide metabolism
Organism: Vagococcus fluvialis DSM 5731
18 reactions and 3 genes.

1. Hydrolysis of L-alanyl-L-aspartate, EC 3.4.11.23
   L-alanyl-L-aspartate + H2O <=> L-alanine + L-aspartate  (cytosol)
   Genes: (map or map) or (DFR54_RS08625 or DFR54_RS07000)
   MetaNetX MNXR63966

2. Hydrolysis of L-alanyl-L-glutamine, EC 3.4.11.23
   L-alanyl-L-glutamine + H2O <=> L-alanine + L-glutamine  (cytosol)
   Genes: (map or map) or (DFR54_RS07000 or DFR54_RS08625)
   MetaNetX MNXR63967

3. Hydrolysis of L-alanyl-L-glutamate, EC 3.4.11.23
   L-alanyl-L-glutamate + H2O <=> L-alanine + L-glutamate  (cytosol)
   Genes: (map or map) or (DFR54_RS08625 or DFR54_RS07000)
   MetaNetX MNXR46338

4. Hydrolysis of L-alanylglycine, EC 3.4.11.23
   L-alanylglycine + H2O <=> L-alanine + Glycine  (cytosol)
   Genes: (map or map) or (DFR54_RS07000 or DFR54_RS08625)
   MetaNetX MNXR63968

5. Hydrolysis of L-alanyl-L-histidine, EC 3.4.11.23
   L-alanyl-L-histidine + H2O <=> L-alanine + L-histidine  (cytosol)
   Genes: (map or map) or (DFR54_RS07000 or DFR54_RS08625)
   MetaNetX MNXR63969

6. Hydrolysis of L-alanyl-L-leucine, EC 3.4.11.23
   L-alanyl-L-leucine + H2O <=> L-alanine + L-leucine  (cytosol)
   Genes: (map or map) or (DFR54_RS08625 or DFR54_RS07000)
   MetaNetX MNXR14387

7. Hydrolysis of L-alanyl-L-threonine, EC 3.4.11.23
   L-alanyl-L-threonine + H2O <=> L-alanine + L-threonine  (cytosol)
   Genes: (map or map) or (DFR54_RS08625 or DFR54_RS07000)
   MetaNetX MNXR80879

8. Hydrolysis of L-methionyl-L-alanine, EC 3.4.11.23
   H2O + L-methionyl-L-alanine <=> L-alanine + L-methionine  (cytosol)
   Genes: (map or map) or (DFR54_RS08625 or DFR54_RS07000)
   MetaNetX MNXR80876

9. Hydrolysis of Glycyl-L-methionine, EC 3.4.11.23
   Glycyl-L-methionine + H2O <=> Glycine + L-methionine  (cytosol)
   Genes: (map or map) or (DFR54_RS08625 or DFR54_RS07000)
   MetaNetX MNXR63965

10. Hydrolysis of Glycyl-L-asparagine, EC 3.4.11.23
   Glycyl-L-asparagine + H2O <=> L-asparagine + Glycine  (cytosol)
   Genes: (map or map) or (DFR54_RS08625 or DFR54_RS07000)
   MetaNetX MNXR63971

11. Hydrolysis of Glycyl-L-aspartate, EC 3.4.11.23
   Glycyl-L-aspartate + H2O <=> L-aspartate + Glycine  (cytosol)
   Genes: (map or map) or (DFR54_RS07000 or DFR54_RS08625)
   MetaNetX MNXR63975

12. Hydrolysis of Glycyl-L-glutamine, EC 3.4.11.23
   Glycyl-L-glutamine + H2O <=> L-glutamine + Glycine  (cytosol)
   Genes: (map or map) or (DFR54_RS07000 or DFR54_RS08625)
   MetaNetX MNXR63972

13. Hydrolysis of Glycyl-L-glutamate, EC 3.4.11.23
   Glycyl-L-glutamate + H2O <=> L-glutamate + Glycine  (cytosol)
   Genes: (map or map) or (DFR54_RS07000 or DFR54_RS08625)
   MetaNetX MNXR63973

14. Hydrolysis of Glycylleucine, EC 3.4.11.2
   Glycylleucine + H2O <=> Glycine + L-leucine  (cytosol)
   Genes: (map or map) or (DFR54_RS08625 or DFR54_RS07000)
   MetaNetX MNXR100349

15. Hydrolysis of Glycylphenylalanine, EC 3.4.11.2
   Glycylphenylalanine + H2O <=> Glycine + L-phenylalanine  (cytosol)
   Genes: (map or map) or (DFR54_RS08625 or DFR54_RS07000)
   MetaNetX MNXR100357

16. Hydrolysis of Prolylglycine, EC 3.4.13.18
   Glycylproline + H2O <=> Glycine + L-proline  (cytosol)
   Genes: (map or map) or (DFR54_RS07000 or DFR54_RS08625)
   MetaNetX MNXR100360

17. Hydrolysis of Glycyl-L-tyrosine, EC 3.4.11.23
   Glycyl-L-tyrosine + H2O <=> Glycine + L-tyrosine  (cytosol)
   Genes: (map or map) or (DFR54_RS07000 or DFR54_RS08625)
   MetaNetX MNXR29607

18. Gly-Cys aminopeptidase
   Gly-Cys + H2O => L-cysteine + Glycine  (cytosol)
   Genes: (map or map) or (DFR54_RS08625 or DFR54_RS07000)
   MetaNetX MNXR29604

Genes: map, DFR54_RS08625, DFR54_RS07000